EMBL GEMs Idiomarina piscisalsi 10PY1A: NAD Metabolism
Organism: Idiomarina piscisalsi 10PY1A
5 reactions and 2 genes.
The model file names no subsystems; reactions are grouped by the subsystem or pathway that their identifiers have in BiGG, VMH, KEGG or MetaCyc, so a group may be only a fragment of its pathway.

1. Nicotinate-mononucleotide adenylyltransferase (NADS2), EC 6.3.5.1
   ATP + Deamino-NAD+ + L-Glutamine + H2O → AMP + L-Glutamate + H+ + Nicotinamide adenine dinucleotide + Diphosphate  (cytosol)
   Genes: WP_088769397.1

2. Nicotinamide ribonucleotide phosphohydrolase (NMNHYD), EC 3.1.3.5
   H2O + NMN → Phosphate + N Ribosylnicotinamide C11H15N2O5  (cytosol)
   Genes: WP_088767976.1

3. Purine nucleoside phosphorylase (PNP), EC 2.4.2.1
   Phosphate + N Ribosylnicotinamide C11H15N2O5 ⇌ H+ + Nicotinamide + Alpha-D-Ribose 1-phosphate  (cytosol)

4. Nucleotide phosphatase (NP1), EC 2.4.2.1
   H+ + Nicotinate + Alpha-D-Ribose 1-phosphate → Phosphate + Nicotinate D-ribonucleoside  (cytosol)

5. Nicotinate D-ribonucleotide synthase (ATP) (NICRNS), EC 2.7.1.173
   ATP + Nicotinate D-ribonucleoside → ADP + H+ + Nicotinate D-ribonucleotide  (cytosol)
   Genes: WP_088767976.1

Genes: WP_088769397.1, WP_088767976.1